# Porphyrin metabolism - Serratia inhibens
KEGG pathway sply00860
Organism: Serratia inhibens (Prokaryotes > Bacteria > Enterobacteria > Serratia)
Projected from a reference pathway through KEGG orthologs, so not all of it need apply to this organism.
Class: Metabolism > Metabolism of cofactors and vitamins

Porphyrins are a group of chemical compounds with the backbone ring structure consisting of four linked pyrrole units. Metal complexes of porphyrins, as well as those of corrinoids with the one-carbon shorter ring structure, play important biological roles. They include iron-containing heme, magnesium-containing chlorophyll, nickel-containing coenzyme F430 and cobalt-containing cobamide (such as vitamin B12 coenzyme) as shown in this map.

[Heme biosynthesis, plants and bacteria, glutamate => heme (module M00121, complete in this genome)]
(1) L-Glutamate => L-Glutamyl-tRNA(Glu). tRNA(Glu) + L-Glutamate + ATP <=> L-Glutamyl-tRNA(Glu) + Diphosphate + AMP (R05578, EC 6.1.1.17). Catalysed by glutamyl-tRNA synthetase: gltX (Q5A_018070).
(2) L-Glutamyl-tRNA(Glu) => (S)-4-Amino-5-oxopentanoate. L-Glutamyl-tRNA(Glu) + NADPH + H+ <=> (S)-4-Amino-5-oxopentanoate + tRNA(Glu) + NADP+ (R04109, EC 1.2.1.70). Catalysed by glutamyl-tRNA reductase: hemA_2 (Q5A_009985).
(3) (S)-4-Amino-5-oxopentanoate => 5-Aminolevulinate. 5-Aminolevulinate <=> (S)-4-Amino-5-oxopentanoate (R02272, EC 5.4.3.8). Catalysed by glutamate-1-semialdehyde 2,1-aminomutase: hemL_1 (Q5A_003405), hemL_2 (Q5A_021805).
(4) 5-Aminolevulinate => Porphobilinogen. 2 5-Aminolevulinate <=> Porphobilinogen + 2 H2O (R00036, EC 4.2.1.24). Catalysed by porphobilinogen synthase: hemB (Q5A_001155).
(5) Porphobilinogen => Hydroxymethylbilane. 4 Porphobilinogen + H2O <=> Hydroxymethylbilane + 4 Ammonia (R00084, EC 2.5.1.61). Catalysed by hydroxymethylbilane synthase: hemC (Q5A_000780).
(6) Hydroxymethylbilane => Uroporphyrinogen III. Hydroxymethylbilane <=> Uroporphyrinogen III + H2O (R03165, EC 4.2.1.75). Catalysed by uroporphyrinogen-III synthase: hemD (Q5A_000775).
(7) Uroporphyrinogen III => Coproporphyrinogen III. Uroporphyrinogen III <=> Coproporphyrinogen III + 4 CO2 (R03197, EC 4.1.1.37). Catalysed by uroporphyrinogen decarboxylase: hemE (Q5A_001370).
(8) Coproporphyrinogen III => Protoporphyrinogen IX. Coproporphyrinogen III + Oxygen <=> Protoporphyrinogen IX + 2 CO2 + 2 H2O (R03220, EC 1.3.3.3). Catalysed by coproporphyrinogen III oxidase: hemF (Q5A_018325). Alternatively: Coproporphyrinogen III + 2 S-Adenosyl-L-methionine <=> Protoporphyrinogen IX + 2 CO2 + 2 L-Methionine + 2 5'-Deoxyadenosine (R06895, EC 1.3.98.3). Catalysed by oxygen-independent coproporphyrinogen III oxidase: hemN_2 (Q5A_025305).
(9) Protoporphyrinogen IX => Protoporphyrin. Protoporphyrinogen IX + 3 Quinone <=> Protoporphyrin + 3 Hydroquinone (R09489, EC 1.3.5.3). Catalysed by menaquinone-dependent protoporphyrinogen oxidase: hemG (Q5A_001215).
(10) Protoporphyrin => Heme. Protoporphyrin + Fe2+ <=> Heme + 2 H+ (R00310, EC 4.98.1.1). Catalysed by protoporphyrin/coproporphyrin ferrochelatase: hemH (Q5A_005300).

[Siroheme biosynthesis, glutamyl-tRNA => siroheme (module M00846, complete in this genome)]
(1) L-Glutamyl-tRNA(Glu) => (S)-4-Amino-5-oxopentanoate. Reaction R04109 (hemA_2), as in step 2 of module M00121.
(2) (S)-4-Amino-5-oxopentanoate => 5-Aminolevulinate. Reaction R02272 (hemL_1, hemL_2), as in step 3 of module M00121.
(3) 5-Aminolevulinate => Porphobilinogen. Reaction R00036 (hemB), as in step 4 of module M00121.
(4) Porphobilinogen => Hydroxymethylbilane. Reaction R00084 (hemC), as in step 5 of module M00121.
(5) Hydroxymethylbilane => Uroporphyrinogen III. Reaction R03165 (hemD), as in step 6 of module M00121.
(6) Uroporphyrinogen III => Precorrin 2. 2 S-Adenosyl-L-methionine + Uroporphyrinogen III <=> 2 S-Adenosyl-L-homocysteine + Precorrin 2 (R03194, EC 2.1.1.107). Catalysed by uroporphyrin-III C-methyltransferase / precorrin-2 dehydrogenase / sirohydrochlorin ferrochelatase: cysG_1 (Q5A_003585), cysG_3 (Q5A_023940); uroporphyrin-III C-methyltransferase: cysG_2 (Q5A_015085); uroporphyrin-III C-methyltransferase: hemX (Q5A_000770).
(7) Precorrin 2 => Sirohydrochlorin. Precorrin 2 + NAD+ <=> Sirohydrochlorin + NADH + H+ (R03947, EC 1.3.1.76). Catalysed by uroporphyrin-III C-methyltransferase / precorrin-2 dehydrogenase / sirohydrochlorin ferrochelatase: cysG_1, cysG_3.
(8) Sirohydrochlorin => Siroheme. Siroheme + 2 H+ <=> Fe2+ + Sirohydrochlorin (R02864, EC 4.99.1.4). Catalysed by uroporphyrin-III C-methyltransferase / precorrin-2 dehydrogenase / sirohydrochlorin ferrochelatase: cysG_1, cysG_3.

[Further reactions]
* Cob(II)yrinate a,c diamide => Adenosyl cobyrinate a,c diamide. 2 ATP + 2 Cob(II)yrinate a,c diamide + [Reduced NADPH---hemoprotein reductase] <=> 2 Triphosphate + 2 Adenosyl cobyrinate a,c diamide + [Oxidized NADPH---hemoprotein reductase] (R12184, EC 2.5.1.17). Catalysed by cob(I)alamin adenosyltransferase: btuR (Q5A_013915).
* Coproporphyrin III => Fe-coproporphyrin III. Fe-coproporphyrin III + 2 H+ <=> Coproporphyrin III + Fe2+ (R11329, EC 4.99.1.9). Catalysed by protoporphyrin/coproporphyrin ferrochelatase: hemH.
* Cob(I)yrinate a,c diamide => Adenosyl cobyrinate a,c diamide. Cob(I)yrinate a,c diamide + ATP <=> Adenosyl cobyrinate a,c diamide + Triphosphate (R05220, EC 2.5.1.17). Catalysed by cob(I)alamin adenosyltransferase: btuR.
* Uroporphyrinogen I => Coproporphyrinogen I. Uroporphyrinogen I <=> Coproporphyrinogen I + 4 CO2 (R04972, EC 4.1.1.37). Catalysed by uroporphyrinogen decarboxylase: hemE.
* Fe2+ => Fe3+. Oxygen + 4 Fe2+ + 4 H+ <=> 4 Fe3+ + 2 H2O (R00078, EC 1.16.3.1). Catalysed by bacterioferritin: bfr (Q5A_023675).
* Heme => Heme O. Heme + H2O + trans,trans-Farnesyl diphosphate <=> Heme O + Diphosphate (R07411, EC 2.5.1.141). Catalysed by heme o synthase: cyoE (Q5A_004925).
* Cob(I)alamin => Cobamide coenzyme. ATP + Cob(I)alamin <=> Triphosphate + Cobamide coenzyme (R01492, EC 2.5.1.17). Catalysed by cob(I)alamin adenosyltransferase: btuR.
* Cobinamide => Adenosyl cobinamide. ATP + Cobinamide <=> Triphosphate + Adenosyl cobinamide (R07268, EC 2.5.1.17). Catalysed by cob(I)alamin adenosyltransferase: btuR.

[Compounds on the reference map, across all species]
L-Glutamate; Heme; Glycine; L-Threonine; Cobamide coenzyme; 5-Aminolevulinate; Bilirubin; Biliverdin; Cytochrome c; Cob(II)alamin; Siroheme; Cob(I)alamin; Porphobilinogen; Aquacob(III)alamin; Hydroxymethylbilane; Uroporphyrinogen III; Protoporphyrinogen IX; Hemoglobin; Chlorophyllide; Protoporphyrin; Precorrin 2; Uroporphyrin III; 4,5-Dioxopentanoate; Cyanocobalamin; Protochlorophyllide; L-Glutamyl-tRNA(Glu); Transferrin[Fe(II)]2; Dimethylbenzimidazole; Transferrin[Fe(III)]2; (R)-1-Aminopropan-2-ol; Coproporphyrinogen III; Aminoimidazole ribotide; Magnesium protoporphyrin; (S)-4-Amino-5-oxopentanoate; D-1-Aminopropan-2-ol O-phosphate; Magnesium protoporphyrin monomethyl ester; N1-(5-Phospho-alpha-D-ribosyl)-5,6-dimethylbenzimidazole; Chlorophyll a; Chlorophyll b; Uroporphyrinogen I; Uroporphyrin I; Coproporphyrinogen I; Coproporphyrin I; Coproporphyrin III; Precorrin 3A; Cobyrinate; Cobinamide; alpha-Ribazole; Coenzyme F430; Sirohydrochlorin; Apoferritin; Apotransferrin; Oxyhemoglobin; Myoglobin; Cytochrome a; Catalase; Peroxidase; (3Z)-Phycocyanobilin; Bilirubin beta-diglucuronide; L-Urobilinogen; I-Urobilinogen; D-Urobilinogen; L-Urobilin; Urobilin; D-Urobilin; Pheophytin a; Bacteriopheophytin; (3Z)-Phycoerythrobilin; (3Z)-Phytochromobilin; Precorrin 6Y; Precorrin 6X; Hydrogenobyrinate; Precorrin 3B; Precorrin 4; Precorrin 8X; Precorrin 5; Hydrogenobyrinate a,c diamide; Cob(II)yrinate a,c diamide; Cob(I)yrinate a,c diamide; Adenosyl cobyrinate a,c diamide; Adenosyl cobyrinate hexaamide; Adenosyl cobinamide; Adenosyl cobinamide phosphate; Adenosine-GDP-cobinamide; Bacteriochlorophyll a; Bacteriochlorophyll b; Cobalt-sirohydrochlorin; Cobalt-precorrin 4; Cobalt-precorrin 6; Cobalt-dihydro-precorrin 6; Cobalt-precorrin 8; 15,16-Dihydrobiliverdin; 13(1)-Hydroxy-magnesium-protoporphyrin IX 13-monomethyl ester; 13(1)-Oxo-magnesium-protoporphyrin IX 13-monomethyl ester; Divinylprotochlorophyllide; Divinyl chlorophyllide a; Divinylchlorophyll a; Zn-Bacteriochlorophyll a; L-Threonine O-3-phosphate; Fe2+; Fe3+; Heme A; Heme O; Cobalt-precorrin 5A; Cobalt-precorrin 5B; Cobalt-precorrin 7; 7(1)-Hydroxychlorophyllide a; Chlorophyllide b; Cobalt-factor III; Pheophorbide a; Red chlorophyll catabolite; Pyropheophorbide a; Primary fluorescent chlorophyll catabolite; 7(1)-Hydroxychlorophyll a; 3-Vinylbacteriochlorophyllide a; 3-Hydroxyethylbacteriochlorophyllide a; 3-Hydroxyethylchlorophyllide a; Bacteriochlorophyllide a; Bacteriochlorophyllide b; 8-Ethyl-12-methyl-3-vinylbacteriochlorophyllide d; Bacteriochlorophyllide d; Bacteriochlorophyllide c; Bacteriochlorophyll d; Bacteriochlorophyll c; Ferritin; 5-Oxo-delta-bilirubin; Geranylgeranyl bacteriochlorophyllide a; Fe-coproporphyrin III; 8,12-Diethyl-3-vinylbacteriochlorophyllide d; 12-Ethyl-8-propyl-3-vinylbacteriochlorophyllide d; 12-Ethyl-8-isobutyl-3-vinylbacteriochlorophyllide d; 8-Ethyl-12-methylbacteriochlorophyllide d; 8,12-Diethylbacteriochlorophyllide d; 12-Ethyl-8-propylbacteriochlorophyllide d; 12-Ethyl-8-isobutylbacteriochlorophyllide d; Geranylgeranyl bacteriochlorophyllide b; Nickel-sirohydrochlorin; Nickel-sirohydrochlorin a,c-diamide; 15,17(3)-Seco-F430-17(3)-acid; Bacteriochlorophyllide e; Biliverdin-IX-delta; Biliverdin-IX-beta; 5-Hydroxybenzimidazole; 12,18-Didecarboxysiroheme; Dihydro-heme d1; Heme d1; 5-Methoxybenzimidazole; 5-Methoxy-6-methylbenzimidazole

[Modules complete in this genome]
* Heme biosynthesis, plants and bacteria, glutamate => heme (M00121)
* Siroheme biosynthesis, glutamyl-tRNA => siroheme (M00846)

[Related pathways]
* Purine metabolism; Alanine, aspartate and glutamate metabolism; Glycine, serine and threonine metabolism; Riboflavin metabolism
